Pathway: Sulfur metabolism - Nocardioides bizhenqiangii
KEGG pathway nbi00920
Organism: Nocardioides bizhenqiangii (Prokaryotes > Bacteria > Actinomycetota > Nocardioides)
Projected from a reference pathway through KEGG orthologs, so not all of it need apply to this organism.
Only part of this genome's gene assignments is listed here.
Class: Metabolism > Energy metabolism

Sulfur is an essential element for life and the metabolism of organic sulfur compounds plays an important role in the global sulfur cycle. Sulfur occurs in various oxidation states ranging from +6 in sulfate to -2 in sulfide (H2S). Sulfate reduction can occur in both an energy consuming assimilatory pathway and an energy producing dissimilatory pathway. The assimilatory pathway, which is found in a wide range of organisms, produces reduced sulfur compounds for the biosynthesis of S-containing amino acids and does not lead to direct excretion of sulfide. In the dissimilatory pathway, which is restricted to obligatory anaerobic bacterial and archaeal lineages, sulfate (or sulfur) is the terminal electron acceptor of the respiratory chain producing large quantities of inorganic sulfide. Both pathways start from the activation of sulfate by reaction with ATP to form adenylyl sulfate (APS). In the assimilatory pathway APS is converted to 3'-phosphoadenylyl sulfate (PAPS) and then reduced to sulfite, and sulfite is further reduced to sulfide by the assimilatory sulfite reductase. In the dissimilatory pathway APS is directly reduced to sulfite, and sulfite is further reduced to sulfide by the dissimilatory sulfite reductase. The capacity for oxidation of sulfur is quite widespread among bacteria and archaea, comprising phototrophs and chemolithoautotrophs. The SOX (sulfur-oxidation) system is a well-known sulfur oxidation pathway and is found in both photosynthetic and non-photosynthetic sulfur-oxidizing bacteria. Green sulfur bacteria and purple sulfur bacteria carry out anoxygenic photosynthesis with reduced sulfur compounds such as sulfide and elemental sulfur, as well as thiosulfate (in some species with the SOX system), as the electron donor for photoautotrophic growth. In some chemolithoautotrophic sulfur oxidizers (such as Thiobacillus denitrificans), it has been suggested that dissimilatory sulfur reduction enzymes operate in the reverse direction, forming a sulfur oxidation pathway from sulfite to APS and then to sulfate.

## Assimilatory sulfate reduction, sulfate => H2S (module M00176, partly present)
1. Sulfate <=> Adenylyl sulfate. ATP + Sulfate <=> Diphosphate + Adenylyl sulfate (R00529, EC 2.7.7.4). Catalysed by sulfate adenylyltransferase subunit 1: SHK19_18375; sulfate adenylyltransferase subunit 2: cysD (SHK19_18370).
2. Adenylyl sulfate => 3'-Phosphoadenylyl sulfate. Reaction R00509.
3. 3'-Phosphoadenylyl sulfate => Sulfite. Thioredoxin + 3'-Phosphoadenylyl sulfate <=> Thioredoxin disulfide + Sulfite + Adenosine 3',5'-bisphosphate (R02021, EC 1.8.4.8). Catalysed by phosphoadenosine phosphosulfate reductase: SHK19_10025.
4. Sulfite <=> Hydrogen sulfide. Hydrogen sulfide + 6 Oxidized ferredoxin + 3 H2O <=> Sulfite + 6 Reduced ferredoxin + 6 H+ (R00859, EC 1.8.7.1). Catalysed by sulfite reductase (ferredoxin): SHK19_10035.

## Further reactions
* L-Serine => O-Acetyl-L-serine. L-Serine + Acetyl-CoA <=> O-Acetyl-L-serine + CoA (R00586, EC 2.3.1.30). Catalysed by serine O-acetyltransferase: SHK19_18760.
* 3'-Phosphoadenylyl sulfate => Adenylyl sulfate. 3'-Phosphoadenylyl sulfate + H2O <=> Adenylyl sulfate + Orthophosphate (R00508, EC 3.1.3.7). Catalysed by 3'(2'), 5'-bisphosphate nucleotidase: SHK19_18030.
* O-Succinyl-L-homoserine + Hydrogen sulfide => Succinate + L-Homocysteine. O-Succinyl-L-homoserine + Hydrogen sulfide <=> L-Homocysteine + Succinate (R01288, EC 2.5.1.48). Catalysed by cystathionine gamma-synthase: SHK19_04710, SHK19_07450.
* Thiosulfate => Sulfite. Thiosulfate + Cyanide ion <=> Sulfite + Thiocyanate (R01931, EC 2.8.1.1). Catalysed by thiosulfate/3-mercaptopyruvate sulfurtransferase: SHK19_13195, SHK19_18665.
* Alkanesulfonate => Sulfite. Alkanesulfonate + Reduced FMN + Oxygen <=> Aldehyde + FMN + Sulfite + H2O (R07210, EC 1.14.14.5). Catalysed by FMN reductase: SHK19_07400, SHK19_11690; alkanesulfonate monooxygenase: SHK19_07405.
* Dimethyl sulfone => Methanesulfonic acid. Dimethyl sulfone + 2 Reduced FMN + 2 Oxygen <=> Methanesulfonic acid + Formaldehyde + 2 FMN + 2 H2O (R10203, EC 1.14.14.35). Catalysed by dimethylsulfone monooxygenase: sfnG (SHK19_07415).
* Methanesulfonic acid => Sulfite. Methanesulfonic acid + Reduced FMN + Oxygen <=> FMN + Sulfite + H2O + Formaldehyde (R10206, EC 1.14.14.34, 1.14.14.5). Catalysed by FMN reductase: SHK19_07400, SHK19_11690; alkanesulfonate monooxygenase: SHK19_07405.

## Other genes on the map
* SHK19_02020: sulfate ABC transporter ATP-binding protein [K02045; EC 7.3.2.3]
* cysT (SHK19_02010): sulfate/thiosulfate transport system permease protein [K02046]
